EMBL GEMs Methylibium petroleiphilum PM1: Transport, Outer Membrane
Organism: Methylibium petroleiphilum PM1
27 reactions and 8 genes.
The model file names no subsystems; reactions are grouped by the subsystem or pathway that their identifiers have in BiGG, VMH, KEGG or MetaCyc, so a group may be only a fragment of its pathway.

1. 3-methylbutanoic acid transport via diffusion (extracellular to periplasm)
   3-Methylbutanoic acid [extracellular space] <=> 3-Methylbutanoic acid [periplasm]
   Genes: WP_011829645.1 or WP_011831726.1

2. 4-Hydroxybenzoate transport (extracellular)
   4-Hydroxybenzoate [extracellular space] <=> 4-Hydroxybenzoate [periplasm]
   Genes: WP_011829645.1 or WP_011831726.1

3. Arsenate transporter (extracellular to periplasm)
   Arsenate [extracellular space] <=> Arsenate [periplasm]
   Genes: WP_011829645.1 or WP_011831726.1

4. Butanol transport via diffusion (extracellular to periplasm)
   Butanol [extracellular space] <=> Butanol [periplasm]
   Genes: WP_011829645.1 or WP_011831726.1

5. Benzoate transport via diffusion (extracellular to periplasm)
   Benzoate [extracellular space] <=> Benzoate [periplasm]
   Genes: WP_011829645.1 or WP_011831726.1

6. Catechol transport via diffusion  extracellular to periplasm
   Catechol [extracellular space] <=> Catechol [periplasm]

7. CHOLS LPAREN ex RPAREN
   Choline sulfate [extracellular space] <=> Choline sulfate [periplasm]
   Genes: WP_011828730.1

8. Cromate transport via diffusion (extracellular to periplasm)
   Chromate [extracellular space] <=> Chromate [periplasm]
   Genes: WP_011829645.1 or WP_011831726.1

9. Fatty acid (dodecanoate) transport via facilitated irreversible diffusion (extracellular to periplasm)
   Dodecanoate (n-C12:0) [extracellular space] => Dodecanoate (n-C12:0) [periplasm]
   Genes: WP_011828421.1

10. Fe-enterobactin transport via ton system (extracellular)
   Fe-enterobactin [extracellular space] + H+ [periplasm] => H+ [cytosol] + Fe-enterobactin [periplasm]

11. Guanine transport via diffusion (extracellular to periplasm)
   Guanine [extracellular space] <=> Guanine [periplasm]
   Genes: WP_011829645.1 or WP_011831726.1

12. Hexadecanoate transport via facilitated irreversible diffusion (extracellular to periplasm)
   Hexadecanoate (n-C16:0) [extracellular space] => Hexadecanoate (n-C16:0) [periplasm]
   Genes: WP_011828421.1

13. Hexadecenoate transport via facilitated irreversible diffusion (extracellular to periplasm)
   Hexadecenoate (n-C16:1) [extracellular space] => Hexadecenoate (n-C16:1) [periplasm]
   Genes: WP_011828421.1

14. 4-hydroxyphenylacetate transport via diffusion (extracellular to periplasm)
   4-Hydroxyphenylacetate [extracellular space] <=> 4-Hydroxyphenylacetate [periplasm]
   Genes: WP_085984412.1

15. KDO(2)-lipid IV A transport via vector (periplasm to extracellular)
   KDO(2)-lipid IV(A) [periplasm] => KDO(2)-lipid IV(A) [extracellular space]

16. Octadecanoate transport via facilitated irreversible diffusion (extracellular to periplasm)
   Octadecanoate (n-C18:0) [extracellular space] => Octadecanoate (n-C18:0) [periplasm]
   Genes: WP_011828421.1

17. Octadecenoate (n-C18:1) transport via facilitated irreversible diffusion (extracellular to periplasm)
   Octadecenoate (n-C18:1) [extracellular space] => Octadecenoate (n-C18:1) [periplasm]
   Genes: WP_011828421.1

18. P Xylt1
   P-methyltoluene [extracellular space] <=> P-methyltoluene [periplasm]

19. Salmochelin S4 Fe III transport via ton system extracellular
   H+ [periplasm] + Salmochelin-S4-Fe-III [extracellular space] => H+ [cytosol] + Salmochelin-S4-Fe-III [periplasm]

20. Toluene  outer membrane porin transport
   Toluene [extracellular space] <=> Toluene [periplasm]
   Genes: WP_011829645.1 or WP_011831726.1

21. Tetradecanoate transport via facilitated irreversible diffusion (extracellular to periplasm)
   Tetradecanoate (n-C14:0) [extracellular space] => Tetradecanoate (n-C14:0) [periplasm]
   Genes: WP_011828421.1

22. Tetradecenoate transport via facilitated irreversible diffusion (extracellular to periplasm)
   Tetradecenoate (n-C14:1) [extracellular space] => Tetradecenoate (n-C14:1) [periplasm]
   Genes: WP_011828421.1

23. Vanillate transport via diffusion  extracellular to periplasm
   Vanillate [extracellular space] <=> Vanillate [periplasm]

24. Novobiocin transport via diffusion (extracellular to periplasm)
   Novobiocin [extracellular space] <=> Novobiocin [periplasm]
   Genes: none (spontaneous)

25. Novobiocin transport via TolC system
   H+ [periplasm] + Novobiocin [periplasm] => H+ [cytosol] + Novobiocin [extracellular space]
   Genes: WP_011828640.1 and WP_011830547.1 and WP_011830548.1

26. Rifampin transport via diffusion (extracellular to periplasm)
   Rifampin [extracellular space] <=> Rifampin [periplasm]
   Genes: none (spontaneous)

27. Rifampin transport via TolC system
   H+ [periplasm] + Rifampin [periplasm] => H+ [cytosol] + Rifampin [extracellular space]
   Genes: WP_011828640.1 and WP_011830547.1 and WP_011830548.1

Genes: WP_011829645.1, WP_011831726.1, WP_011828730.1, WP_011828421.1, WP_085984412.1, WP_011828640.1, WP_011830547.1, WP_011830548.1